N(7)-methylguanine-tRNA biosynthesis in Gillisia hiemivivida

Class: tRNA modification. Proteins placed by automatic annotation (unreviewed entries).

Member: tRNA (guanine(46)-N(7))-methyltransferase (EC 2.1.1.33). Genes: trmB (ES724_08685, A0A5C6ZSR9)
  guanosine(46) in tRNA + S-adenosyl-L-methionine = N(7)-methylguanosine(46) in tRNA + S-adenosyl-L-homocysteine [RHEA:42708]
